Cysteine biosynthesis in Caldalkalibacillus thermarum TA2.A1

Genome GCF_019856495.1 (Bacilli); 6 of 8 orthologous groups present.

- MET3, Sulfate adenylyltransferase small subunit (COG2046; EC 2.7.7.4): HUR95_RS00285 (WP_007504793.1, 382 aa)
- CysC, Adenylylsulfate kinase (COG0529; EC 2.7.1.25): HUR95_RS00280 (WP_042685267.1, 207 aa)
- CysH, Phosphoadenylyl sulfate (PAPS) reductase (COG0175; EC 1.8.4.8): HUR95_RS00290 (WP_007504794.1, 238 aa)
- CysI, Sulfite reductase beta subunit (hemoprotein) (COG0155; EC 1.8.1.2): HUR95_RS16795 (WP_007506470.1, 557 aa)
- CysE, Serine acetyltransferase (COG1045; EC 2.3.1.30): HUR95_RS03090 (WP_007502777.1, 220 aa)
- CysK, Cysteine synthase (COG0031; EC 2.5.1.47): HUR95_RS02895 (WP_222822918.1, 310 aa), HUR95_RS08895 (WP_007503567.1, 313 aa), HUR95_RS16175 (WP_007504413.1, 307 aa)
Not found in this genome: CysN (COG2895), CysJ (COG0369)
